Quorum sensing - Pedobacter riviphilus
KEGG pathway prk02024
Organism: Pedobacter riviphilus (Prokaryotes > Bacteria > Bacteroidota > Pedobacter)
Genes are placed on KEGG's reference pathway by orthology. The organism may not use every step.
Class: Cellular Processes > Cellular community - prokaryotes

[Genes]
* H9N25_21855: anthranilate synthase component I family protein [K01657; EC 4.1.3.27]
* H9N25_21860: aminodeoxychorismate/anthranilate synthase component II [K01658; EC 4.1.3.27]
* H9N25_07805: pectate lyase [K01728; EC 4.2.2.2]
* H9N25_17195: putative Ig domain-containing protein [K20276]
* ribD (H9N25_09335): bifunctional diaminohydroxyphosphoribosylaminopyrimidine deaminase/5-amino-6-(5-phosphoribosylamino)uracil reductase RibD [K11752; EC 3.5.4.26, 1.1.1.193]
* H9N25_05340: TolC family protein [K18139]
* H9N25_21955: efflux transporter outer membrane subunit [K18139]
* H9N25_16095: peptidase domain-containing ABC transporter [K20344]
* H9N25_21335: peptidase domain-containing ABC transporter [K20344]
* H9N25_16100: HlyD family efflux transporter periplasmic adaptor subunit [K20345]
* H9N25_21330: HlyD family efflux transporter periplasmic adaptor subunit [K20345]
* H9N25_01480: ABC transporter substrate-binding protein [K02035]
* H9N25_24080: ABC transporter permease [K02033]
* H9N25_17465: ABC transporter permease [K02034]
* H9N25_11050: ABC transporter ATP-binding protein [K02031]
* yidC (H9N25_07295): membrane protein insertase YidC [K03217]
* secDF (H9N25_12610): protein translocase subunit SecDF [K12257]
* secE (H9N25_03130): preprotein translocase subunit SecE [K03073]
* secG (H9N25_20680): preprotein translocase subunit SecG [K03075]
* yajC (H9N25_12725): preprotein translocase subunit YajC [K03210]
* H9N25_22785: preprotein translocase subunit SecA [K03070; EC 7.4.2.8]
* ftsY (H9N25_15910): signal recognition particle-docking protein FtsY [K03110]
* ffh (H9N25_19880): signal recognition particle protein [K03106; EC 3.6.5.4]
* H9N25_20255: phospholipase C, phosphocholine-specific [K01114; EC 3.1.4.3]
* H9N25_17180: lantibiotic dehydratase [K20483; EC 3.13.2.4]
